AT5G04760 targets
Arabidopsis thaliana, PlantRegMap

Family: MYB
Product: Duplicated homeodomain-like superfamily protein
Method: promoter motif matches that lie in conserved elements or pass the FunTFBS conservation filter

Targets with a functional binding site (FunTFBS) (19):
AGY1 PSBP-1 EMB3105 KAT3 AT2G37000 AT5G54540 AT1G56220 AT3G12965 RPS1 PSBO1 LHCB4.2 AT3G07260 SIGF ARF16 SVR7 PIL6 ALB1 AT4G17560 PUB26

Targets with a motif in a conserved element (157):
AT3G19800, Cpn60beta2, AT3G51325, GS2, AT3G55485, AT5G03775, AT3G07030, AT2G24380, ndhI, AT3G07310, PSBQ-2, AT1G79240, CHR17, AT1G01490, AT1G67190, AT2G42975, AT1G78280, NF-YC1, AT5G41109, PCME, AT2G20690, PETC, AT4G31260, AT4G10270, AT3G56120,
HAP6, HDT4, AT4G31080, AT4G32480, CJD1, AT2G36600, Tic22-IV, NF-YC4, AT1G79529, AT1G64050, AT3G10035, AT4G39865, AT1G33290, AT2G31945, AT3G22250, AT4G40040, AT5G11580, AT5G58330, petA, AT4G31070, AT2G24390, AT2G22280, AT1G78890, AT3G20655, GBF1,
PAT2, AT5G58340, AT3G29050, PSAN, AT2G25400, cox1, AT5G13980, AT4G37510, AT2G37140, PSBQA, PSAD-1, AT1G60000, AT5G37540, RPL12-A, INT1, AT5G47900, AT1G55960, AT3G04525, AT4G31510, AT3G08740, AT4G01040, THA2, AT1G36350, AT1G10740, AT5G10235,
AT2G30740, PnsB4, CRR1, AT5G65015, AT3G24518, AK-LYS1, AT3G51320, AT1G16450, AT4G02210, AT1G78830, BBX15, AT2G42970, AT5G24490, AT5G63480, CLE1, RTL1, AT1G05990, AT4G39040, AT4G32265, PSAD-2, AT1G13010, AT4G22753, AT2G45020, IREG3, AT3G09580,
AT2G28426, DREB1A, AT5G65207, AT2G30180, AT4G31265, AT4G40042, AT3G06070, RR18, AT1G65230, MYBL2, AT2G17650, AT2G37220, AT1G76700, AT3G54150, AT1G69160, AT2G24550, Fes1C, AT3G54210, AT2G32970, PSBP-2, RD19, ATSERAT3;1, AT3G19790, EMB3137, AT4G39870,
AT4G28330, AT4G14500, HMA1, ABS2, AT5G24890, AT3G48115, ATK1, DCL2, AT4G02220, AT4G34035, AT5G02160, AT4G18950, AT4G31075, AT5G48590, MPL1, TIP2;2, ACHT4, AT4G32270, AT3G15770, AT1G19660, AT3G62010, PHYLLO, AT1G53350, FPS1, AT5G60680,
AT3G20650, PPD6, AT1G52000, AT3G21781, PAM68, AT4G14490, AT5G18630
